Organism: Homo sapiens
Evidence: text mining, prediction, high-throughput screens or automatic expansion of pathway diagrams; not curated as such by hand

Text-mined or predicted regulation:
1. Transcription factors without a cited paper, each regulates transcription of [this gene product]: BACH2, ESRRA, HOXB13, HOXB7, MAFB, MAFF, MAFG, MAFK, MYBL2 [ReMap, DoRothEA confidence D]; CEBPA, CTCF, E2F1, EGR1, ETS1, FOS, FOXA1, GATA2, GATA3, HNF4A, SOX2 [PAZAR, DoRothEA confidence D]; MITF [PAZAR, ReMap, DoRothEA confidence B]; STAT1, TFAP2C [ARACNe-GTEx, PAZAR, DoRothEA confidence D]; VDR [ARACNe-GTEx, ReMap, DoRothEA confidence C]

Target: NUP93
Identifier: Q8N1F7
Protein name: Nuclear pore complex protein Nup93